A KEGG organism pathway
Organism: Shewanella avicenniae (Prokaryotes > Bacteria > other Gammaproteobacteria > Shewanella)
Genes are placed on KEGG's reference pathway by orthology. The organism may not use every step.
Only part of this genome's gene assignments is listed here.

Reaction sequence 1 (genes listed for only part of it)
1. 5-Phospho-alpha-D-ribose 1-diphosphate + L-Glutamine => 5-Phosphoribosylamine. 5-Phosphoribosylamine + Diphosphate + L-Glutamate <=> L-Glutamine + 5-Phospho-alpha-D-ribose 1-diphosphate + H2O (R01072, EC 2.4.2.14). Catalysed by amidophosphoribosyltransferase: purF (JYB87_07105).
2. 5-Phosphoribosylamine => 5'-Phosphoribosylglycinamide. ATP + 5-Phosphoribosylamine + Glycine <=> ADP + Orthophosphate + 5'-Phosphoribosylglycinamide (R04144, EC 6.3.4.13). Catalysed by phosphoribosylamine---glycine ligase: purD (JYB87_01880).
3. 5'-Phosphoribosylglycinamide => 5'-Phosphoribosyl-N-formylglycinamide. 10-Formyltetrahydrofolate + 5'-Phosphoribosylglycinamide <=> Tetrahydrofolate + 5'-Phosphoribosyl-N-formylglycinamide (R04325, EC 2.1.2.2). Catalysed by phosphoribosylglycinamide formyltransferase 1: purN (JYB87_10480). Alternatively: Formate + ATP + 5'-Phosphoribosylglycinamide <=> ADP + Orthophosphate + 5'-Phosphoribosyl-N-formylglycinamide (R06974, EC 6.3.1.21). Catalysed by phosphoribosylglycinamide formyltransferase 2: purT (JYB87_15030).
4. 5'-Phosphoribosyl-N-formylglycinamide => 2-(Formamido)-N1-(5'-phosphoribosyl)acetamidine. ATP + 5'-Phosphoribosyl-N-formylglycinamide + L-Glutamine + H2O <=> ADP + Orthophosphate + 2-(Formamido)-N1-(5'-phosphoribosyl)acetamidine + L-Glutamate (R04463, EC 6.3.5.3). Catalysed by phosphoribosylformylglycinamidine synthase: purL (JYB87_06395).
5. 2-(Formamido)-N1-(5'-phosphoribosyl)acetamidine => Aminoimidazole ribotide. ATP + 2-(Formamido)-N1-(5'-phosphoribosyl)acetamidine <=> ADP + Orthophosphate + Aminoimidazole ribotide (R04208, EC 6.3.3.1). Catalysed by phosphoribosylformylglycinamidine cyclo-ligase: purM (JYB87_10475).
6. Aminoimidazole ribotide => 5-Carboxyamino-1-(5-phospho-D-ribosyl)imidazole. ATP + Aminoimidazole ribotide + HCO3- <=> ADP + Orthophosphate + 5-Carboxyamino-1-(5-phospho-D-ribosyl)imidazole (R07404, EC 6.3.4.18). Catalysed by 5-(carboxyamino)imidazole ribonucleotide synthase: purK (JYB87_06030).
7. 5-Carboxyamino-1-(5-phospho-D-ribosyl)imidazole <=> 1-(5-Phospho-D-ribosyl)-5-amino-4-imidazolecarboxylate (R07405, EC 5.4.99.18). Catalysed by 5-(carboxyamino)imidazole ribonucleotide mutase: purE (JYB87_06035).
8. 1-(5-Phospho-D-ribosyl)-5-amino-4-imidazolecarboxylate <=> 1-(5'-Phosphoribosyl)-5-amino-4-(N-succinocarboxamide)-imidazole. Reaction R04591.
9. 1-(5'-Phosphoribosyl)-5-amino-4-(N-succinocarboxamide)-imidazole <=> 1-(5'-Phosphoribosyl)-5-amino-4-imidazolecarboxamide. 1-(5'-Phosphoribosyl)-5-amino-4-(N-succinocarboxamide)-imidazole <=> Fumarate + 1-(5'-Phosphoribosyl)-5-amino-4-imidazolecarboxamide (R04559, EC 4.3.2.2). Catalysed by adenylosuccinate lyase: purB (JYB87_10440).
10. 1-(5'-Phosphoribosyl)-5-amino-4-imidazolecarboxamide => 1-(5'-Phosphoribosyl)-5-formamido-4-imidazolecarboxamide. 10-Formyltetrahydrofolate + 1-(5'-Phosphoribosyl)-5-amino-4-imidazolecarboxamide <=> Tetrahydrofolate + 1-(5'-Phosphoribosyl)-5-formamido-4-imidazolecarboxamide (R04560, EC 2.1.2.3). Catalysed by phosphoribosylaminoimidazolecarboxamide formyltransferase / IMP cyclohydrolase: purH (JYB87_01885).
11. 1-(5'-Phosphoribosyl)-5-formamido-4-imidazolecarboxamide <=> IMP. IMP + H2O <=> 1-(5'-Phosphoribosyl)-5-formamido-4-imidazolecarboxamide (R01127, EC 3.5.4.10). Catalysed by phosphoribosylaminoimidazolecarboxamide formyltransferase / IMP cyclohydrolase: purH.

Reaction sequence 2
1. IMP => Xanthosine 5'-phosphate. IMP + NAD+ + H2O <=> Xanthosine 5'-phosphate + NADH + H+ (R01130, EC 1.1.1.205). Catalysed by IMP dehydrogenase: guaB (JYB87_06365).
2. Xanthosine 5'-phosphate => GMP. ATP + Xanthosine 5'-phosphate + Ammonia <=> AMP + Diphosphate + GMP (R01230, EC 6.3.5.2). Catalysed by GMP synthase (glutamine-hydrolysing): guaA (JYB87_06370). Alternatively: ATP + Xanthosine 5'-phosphate + L-Glutamine + H2O <=> AMP + Diphosphate + GMP + L-Glutamate (R01231, EC 6.3.5.2). Catalysed by GMP synthase (glutamine-hydrolysing): guaA.
3. GMP <=> GDP. ATP + GMP <=> ADP + GDP (R00332, EC 2.7.4.8). Catalysed by guanylate kinase: gmk (JYB87_01390).
4. GDP <=> GTP. ATP + GDP <=> ADP + GTP (R00330, EC 2.7.4.6). Catalysed by nucleoside-diphosphate kinase: ndk (JYB87_11700).

Reaction sequence 3
1. ADP => dADP. dADP + Thioredoxin disulfide + H2O <=> Thioredoxin + ADP (R02017, EC 1.17.4.1). Catalysed by ribonucleoside-diphosphate reductase alpha chain: nrdA (JYB87_08465); ribonucleoside-diphosphate reductase beta chain: nrdB (JYB87_08460).
2. dADP <=> dATP. ATP + dADP <=> ADP + dATP (R01137, EC 2.7.4.6). Catalysed by nucleoside-diphosphate kinase: ndk.
3. New starting compound: GDP => dGDP. dGDP + Thioredoxin disulfide + H2O <=> GDP + Thioredoxin (R02019, EC 1.17.4.1). Catalysed by ribonucleoside-diphosphate reductase alpha chain: nrdA; ribonucleoside-diphosphate reductase beta chain: nrdB.
4. dGDP <=> dGTP. ATP + dGDP <=> ADP + dGTP (R01857, EC 2.7.4.6). Catalysed by nucleoside-diphosphate kinase: ndk.
5. New starting compound: CDP => dCDP. dCDP + Thioredoxin disulfide + H2O <=> Thioredoxin + CDP (R02024, EC 1.17.4.1). Catalysed by ribonucleoside-diphosphate reductase alpha chain: nrdA; ribonucleoside-diphosphate reductase beta chain: nrdB.
6. dCDP => dCTP. ATP + dCDP <=> ADP + dCTP (R02326, EC 2.7.4.6). Catalysed by nucleoside-diphosphate kinase: ndk.
7. New starting compound: UDP => dUDP. dUDP + Thioredoxin disulfide + H2O <=> Thioredoxin + UDP (R02018, EC 1.17.4.1). Catalysed by ribonucleoside-diphosphate reductase alpha chain: nrdA; ribonucleoside-diphosphate reductase beta chain: nrdB.
8. dUDP => dUTP. ATP + dUDP <=> ADP + dUTP (R02331, EC 2.7.4.6). Catalysed by nucleoside-diphosphate kinase: ndk.

Reaction sequence 4 (genes listed for only part of it)
1. IMP => N6-(1,2-Dicarboxyethyl)-AMP. Reaction R01135.
2. N6-(1,2-Dicarboxyethyl)-AMP => AMP. N6-(1,2-Dicarboxyethyl)-AMP <=> Fumarate + AMP (R01083, EC 4.3.2.2). Catalysed by adenylosuccinate lyase: purB.
3. AMP <=> ADP. ATP + AMP <=> 2 ADP (R00127, EC 2.7.4.3). Catalysed by adenylate kinase: adk (JYB87_11650).
4. ADP <=> ATP. ATP + NDP <=> ADP + Nucleoside triphosphate (R00331, EC 2.7.4.6). Catalysed by nucleoside-diphosphate kinase: ndk.

Reaction sequence 5 (genes listed for only part of it)
1. AMP => IMP. Reaction R00181.
2. IMP => Inosine. IMP + H2O <=> Inosine + Orthophosphate (R01126, EC 3.1.3.5, 3.1.3.-). Catalysed by 5'-nucleotidase: JYB87_10485; 5'/3'-nucleotidase: surE (JYB87_05920); GMP/IMP 5'-nucleotidase: yrfG (JYB87_17645).
3. From the substrate of step 1: AMP => Adenosine. AMP + H2O <=> Adenosine + Orthophosphate (R00183, EC 3.1.3.5). Catalysed by 5'-nucleotidase: JYB87_10485; 5'/3'-nucleotidase: surE.
4. Adenosine => Inosine. Adenosine + H2O <=> Inosine + Ammonia (R01560, EC 3.5.4.4). Catalysed by adenosine deaminase: add (JYB87_18360); purine-nucleoside/S-methyl-5'-thioadenosine phosphorylase / adenosine deaminase: pgeF (JYB87_15075).
5. Inosine <=> Hypoxanthine. Inosine + Orthophosphate <=> Hypoxanthine + alpha-D-Ribose 1-phosphate (R01863, EC 2.4.2.1). Catalysed by purine-nucleoside phosphorylase: deoD (JYB87_04595); purine-nucleoside/S-methyl-5'-thioadenosine phosphorylase / adenosine deaminase: pgeF.
6. Hypoxanthine => Xanthine. Reaction R01768 or R01769.
7. Xanthine => Urate. Reaction R02103 or R02107.

Reaction sequence 6 (genes listed for only part of it)
1. GMP => Guanosine. GMP + H2O <=> Guanosine + Orthophosphate (R01227, EC 3.1.3.5, 3.1.3.-). Catalysed by 5'-nucleotidase: JYB87_10485; 5'/3'-nucleotidase: surE; GMP/IMP 5'-nucleotidase: yrfG.
2. Guanosine <=> Guanine. Guanosine + Orthophosphate <=> Guanine + alpha-D-Ribose 1-phosphate (R02147, EC 2.4.2.1). Catalysed by purine-nucleoside phosphorylase: deoD; purine-nucleoside/S-methyl-5'-thioadenosine phosphorylase / adenosine deaminase: pgeF.
3. Guanine => Xanthine. Guanine + H2O <=> Xanthine + Ammonia (R01676, EC 3.5.4.3). Catalysed by guanine deaminase: guaD (JYB87_16470).
4. Xanthine => Urate. Reaction R02103 or R02107.

Further reactions
* D-Ribose 5-phosphate => 5-Phospho-alpha-D-ribose 1-diphosphate. ATP + D-Ribose 5-phosphate <=> AMP + 5-Phospho-alpha-D-ribose 1-diphosphate (R01049, EC 2.7.6.1). Catalysed by ribose-phosphate pyrophosphokinase: JYB87_05080.
* 1-(5'-Phosphoribosyl)-5-amino-4-imidazolecarboxamide <=> 5-Amino-4-imidazolecarboxyamide. 1-(5'-Phosphoribosyl)-5-amino-4-imidazolecarboxamide + Diphosphate <=> 5-Amino-4-imidazolecarboxyamide + 5-Phospho-alpha-D-ribose 1-diphosphate (R04378, EC 2.4.2.7). Catalysed by adenine phosphoribosyltransferase: apt (JYB87_11680).
* AMP => Adenine. AMP + H2O <=> Adenine + D-Ribose 5-phosphate (R00182, EC 3.2.2.4). Catalysed by pyrimidine/purine-5'-nucleotide nucleosidase: JYB87_12205.
* Hypoxanthine => IMP. IMP + Diphosphate <=> Hypoxanthine + 5-Phospho-alpha-D-ribose 1-diphosphate (R01132, EC 2.4.2.8). Catalysed by hypoxanthine phosphoribosyltransferase: hpt (JYB87_15350).
* Adenine <=> Deoxyadenosine. Deoxyadenosine + Orthophosphate <=> Adenine + 2-Deoxy-D-ribose 1-phosphate (R02557, EC 2.4.2.1). Catalysed by purine-nucleoside phosphorylase: deoD.
* dAMP <=> dADP. ATP + dAMP <=> ADP + dADP (R01547, EC 2.7.4.3). Catalysed by adenylate kinase: adk.
* dAMP <=> Deoxyadenosine. dAMP + H2O <=> Deoxyadenosine + Orthophosphate (R02088, EC 3.1.3.5, 3.1.3.89). Catalysed by 5'-nucleotidase: JYB87_10485; 5'/3'-nucleotidase: surE; 5'-deoxynucleotidase: yfbR (JYB87_08550).
* Deoxyadenosine => Deoxyinosine. Deoxyadenosine + H2O <=> Deoxyinosine + Ammonia (R02556, EC 3.5.4.4). Catalysed by adenosine deaminase: add.
* Deoxyinosine <=> Hypoxanthine. Deoxyinosine + Orthophosphate <=> Hypoxanthine + 2-Deoxy-D-ribose 1-phosphate (R02748, EC 2.4.2.1). Catalysed by purine-nucleoside phosphorylase: deoD.
* AMP <=> Adenine. AMP + Diphosphate <=> Adenine + 5-Phospho-alpha-D-ribose 1-diphosphate (R00190, EC 2.4.2.7). Catalysed by adenine phosphoribosyltransferase: apt.
* Inosine <=> IMP. ATP + Inosine <=> ADP + IMP (R01131, EC 2.7.1.73). Catalysed by inosine kinase: JYB87_11640.
* Adenosine <=> Adenine. Adenosine + Orthophosphate <=> Adenine + alpha-D-Ribose 1-phosphate (R01561, EC 2.4.2.1). Catalysed by purine-nucleoside phosphorylase: deoD; purine-nucleoside/S-methyl-5'-thioadenosine phosphorylase / adenosine deaminase: pgeF.
* Xanthine => Xanthosine 5'-phosphate. Xanthosine 5'-phosphate + Diphosphate <=> Xanthine + 5-Phospho-alpha-D-ribose 1-diphosphate (R02142, EC 2.4.2.8). Catalysed by hypoxanthine phosphoribosyltransferase: hpt.
* Xanthosine 5'-phosphate => Xanthosine. Xanthosine 5'-phosphate + H2O <=> Xanthosine + Orthophosphate (R02719, EC 3.1.3.5). Catalysed by 5'-nucleotidase: JYB87_10485; 5'/3'-nucleotidase: surE.
* Xanthosine <=> Xanthine. Xanthosine + Orthophosphate <=> Xanthine + alpha-D-Ribose 1-phosphate (R02297, EC 2.4.2.1). Catalysed by purine-nucleoside phosphorylase: deoD.
* P1,P4-Bis(5'-adenosyl)tetraphosphate => ADP. P1,P4-Bis(5'-adenosyl)tetraphosphate + H2O <=> 2 ADP (R00125, EC 3.6.1.41). Catalysed by bis(5'-nucleosyl)-tetraphosphatase (symmetrical): JYB87_14975.
* ATP => AMP. ATP + H2O <=> AMP + Diphosphate (R00087, EC 3.6.1.9). Catalysed by nucleoside triphosphate diphosphatase: mazG (JYB87_05885).
* 3',5'-Cyclic AMP => AMP. 3',5'-Cyclic AMP + H2O <=> AMP (R00191, EC 3.1.4.53). Catalysed by 3',5'-cyclic-AMP phosphodiesterase: cpdA (JYB87_03400).
* ATP => dATP. ATP + Formate <=> dATP + CO2 + H2O (R11634, EC 1.1.98.6). Catalysed by ribonucleoside-triphosphate reductase (formate): nrdD (JYB87_11210).
* GMP <=> Guanosine. ATP + Guanosine <=> ADP + GMP (R01228, EC 2.7.1.73). Catalysed by inosine kinase: JYB87_11640.
* Guanine => GMP. GMP + Diphosphate <=> Guanine + 5-Phospho-alpha-D-ribose 1-diphosphate (R01229, EC 2.4.2.8). Catalysed by hypoxanthine phosphoribosyltransferase: hpt.
* dGTP => dGMP. dGTP + H2O <=> dGMP + Diphosphate (R01855, EC 3.6.1.-). Catalysed by XTP/dITP diphosphohydrolase: rdgB (JYB87_14045).
* dGMP <=> Deoxyguanosine. dGMP + H2O <=> Deoxyguanosine + Orthophosphate (R01968, EC 3.1.3.5, 3.1.3.89). Catalysed by 5'-nucleotidase: JYB87_10485; 5'/3'-nucleotidase: surE; 5'-deoxynucleotidase: yfbR.
* dGMP <=> dGDP. ATP + dGMP <=> ADP + dGDP (R02090, EC 2.7.4.8). Catalysed by guanylate kinase: gmk.
* N6-Succino-2-amino-2'-deoxyadenylate => dZMP. N6-Succino-2-amino-2'-deoxyadenylate <=> dZMP + Fumarate (R12851, EC 4.3.2.2). Catalysed by adenylosuccinate lyase: purB.
* dZMP => dZDP. dZMP + ATP <=> dZDP + ADP (R12852, EC 2.7.4.8). Catalysed by guanylate kinase: gmk.
* dZDP => dZTP. dZDP + ATP <=> dZTP + ADP (R12853, EC 2.7.4.6). Catalysed by nucleoside-diphosphate kinase: ndk.
* Deoxyguanosine <=> Guanine. Deoxyguanosine + Orthophosphate <=> Guanine + 2-Deoxy-D-ribose 1-phosphate (R01969, EC 2.4.2.1). Catalysed by purine-nucleoside phosphorylase: deoD.
* dGTP => Deoxyguanosine. dGTP + H2O <=> Deoxyguanosine + Triphosphate (R01856, EC 3.1.5.1). Catalysed by dGTPase: dgt (JYB87_08405).
* GTP => GMP. GTP + H2O <=> GMP + Diphosphate (R00426, EC 3.6.1.9). Catalysed by nucleoside triphosphate diphosphatase: mazG.
* GTP => Guanosine 3'-diphosphate 5'-triphosphate. ATP + GTP <=> AMP + Guanosine 3'-diphosphate 5'-triphosphate (R00429, EC 2.7.6.5). Catalysed by GTP pyrophosphokinase: relA (JYB87_05880); GTP diphosphokinase / guanosine-3',5'-bis(diphosphate) 3'-diphosphatase: spoT (JYB87_01380).
* Guanosine 3'-diphosphate 5'-triphosphate <=> Guanosine 3',5'-bis(diphosphate). Guanosine 3'-diphosphate 5'-triphosphate + H2O <=> Guanosine 3',5'-bis(diphosphate) + Orthophosphate (R03409, EC 3.6.1.11, 3.6.1.40). Catalysed by exopolyphosphatase / guanosine-5'-triphosphate,3'-diphosphate pyrophosphatase: JYB87_10610.
* Guanosine 3',5'-bis(diphosphate) <=> GDP. Guanosine 3',5'-bis(diphosphate) + H2O <=> GDP + Diphosphate (R00336, EC 3.1.7.2). Catalysed by GTP diphosphokinase / guanosine-3',5'-bis(diphosphate) 3'-diphosphatase: spoT.
* GTP => dGTP. GTP + Formate <=> dGTP + CO2 + H2O (R11633, EC 1.1.98.6). Catalysed by ribonucleoside-triphosphate reductase (formate): nrdD.
* ITP => IDP. ITP + H2O <=> IDP + Orthophosphate (R00719, EC 3.6.1.73). Catalysed by inosine/xanthosine triphosphatase: yjjX (JYB87_03320).
* IDP <=> ITP. ATP + IDP <=> ADP + ITP (R00722, EC 2.7.4.6). Catalysed by nucleoside-diphosphate kinase: ndk.
* ITP => IMP. ITP + H2O <=> IMP + Diphosphate (R00720, EC 3.6.1.66). Catalysed by XTP/dITP diphosphohydrolase: rdgB; nucleoside triphosphate diphosphatase: mazG.
* ADP-ribose => D-Ribose 5-phosphate. ADP-ribose + H2O <=> AMP + D-Ribose 5-phosphate (R01054, EC 3.6.1.13, 3.6.1.-). Catalysed by ADP-ribose diphosphatase: nudF (JYB87_03390); ADP compounds hydrolase: nudE (JYB87_17640).
* alpha-D-Ribose 1-phosphate <=> D-Ribose 5-phosphate (R01057, EC 5.4.2.2). Catalysed by phosphoglucomutase: JYB87_08595.
* XTP => Xanthosine 5'-phosphate. XTP + H2O <=> Xanthosine 5'-phosphate + Diphosphate (R02720, EC 3.6.1.66). Catalysed by XTP/dITP diphosphohydrolase: rdgB.
* dIDP <=> dITP. ATP + dIDP <=> ADP + dITP (R03530, EC 2.7.4.6). Catalysed by nucleoside-diphosphate kinase: ndk.
* dITP => 2'-Deoxyinosine 5'-phosphate. dITP + H2O <=> 2'-Deoxyinosine 5'-phosphate + Diphosphate (R03531, EC 3.6.1.66). Catalysed by XTP/dITP diphosphohydrolase: rdgB.
* 3'-AMP => Adenosine. 3'-AMP + H2O <=> Adenosine + Orthophosphate (R01562, EC 3.1.3.6). Catalysed by 5'/3'-nucleotidase: surE.
* Guanosine 3'-phosphate => Guanosine. Guanosine 3'-phosphate + H2O <=> Guanosine + Orthophosphate (R02148, EC 3.1.3.6). Catalysed by 5'/3'-nucleotidase: surE.
* Sulfate => Adenylyl sulfate. ATP + Sulfate <=> Diphosphate + Adenylyl sulfate (R00529, EC 2.7.7.4). Catalysed by sulfate adenylyltransferase subunit 1: cysN (JYB87_12880); sulfate adenylyltransferase subunit 2: cysD (JYB87_12885).
* Adenylyl sulfate => 3'-Phosphoadenylyl sulfate. ATP + Adenylyl sulfate <=> ADP + 3'-Phosphoadenylyl sulfate (R00509, EC 2.7.1.25). Catalysed by adenylylsulfate kinase: cysC (JYB87_12875).

This pathway is Purine metabolism - Shewanella avicenniae.
KEGG pathway savi00230
Class: Metabolism > Nucleotide metabolism

Modules complete in this genome
* De novo purine biosynthesis, PRPP + glutamine => IMP (M00048)
* Adenine ribonucleotide biosynthesis, IMP => ADP,ATP (M00049)
* Guanine ribonucleotide biosynthesis, IMP => GDP,GTP (M00050)
* Deoxyribonucleotide biosynthesis, ADP/GDP/CDP/UDP => dATP/dGTP/dCTP/dUTP (M00053)
* PRPP biosynthesis, ribose-5P => PRPP (M00005)
